# Taurine and hypotaurine metabolism - Obesumbacterium proteus
KEGG pathway opo00430
Organism: Obesumbacterium proteus (Prokaryotes > Bacteria > Enterobacteria > Obesumbacterium)
Derived from the reference map by orthology, which does not show that the pathway is active here.
Class: Metabolism > Metabolism of other amino acids

Reactions
L-Cysteate => Taurine. L-Cysteate <=> Taurine + CO2 (R01682, EC 4.1.1.15). Catalysed by glutamate decarboxylase: DSM2777_06325.
Taurine => 5-L-Glutamyl-taurine. (5-L-Glutamyl)-peptide + Taurine <=> Peptide + 5-L-Glutamyl-taurine (R01687, EC 2.3.2.2). Catalysed by gamma-glutamyltranspeptidase / glutathione hydrolase: DSM2777_18840.
Taurine => Aminoacetaldehyde + Sulfite. Taurine + 2-Oxoglutarate + Oxygen <=> Sulfite + Aminoacetaldehyde + Succinate + CO2 (R05320, EC 1.14.11.17). Catalysed by taurine dioxygenase: tauD (DSM2777_05045).
3-Sulfino-L-alanine => Hypotaurine. 3-Sulfino-L-alanine <=> Hypotaurine + CO2 (R02466, EC 4.1.1.15). Catalysed by glutamate decarboxylase: DSM2777_06325.
